Trichothecene biosynthesis in Colletotrichum musicola

Class: Sesquiterpene biosynthesis. Proteins placed by automatic annotation (unreviewed entries).

Member: trichodiene synthase (EC 4.2.3.6). Genes: CMUS01_08417 (A0A8H6KBW1)
  (2E,6E)-farnesyl diphosphate = trichodiene + diphosphate [RHEA:12052]
